Pathway: Mucin type O-glycan biosynthesis - Grus americana (Whooping crane)
KEGG pathway game00512
Organism: Grus americana (Whooping crane) (Eukaryotes > Animals > Birds > other Neoaves)
Projected from a reference pathway through KEGG orthologs, so not all of it need apply to this organism.
Only part of this genome's gene assignments is listed here.
Class: Metabolism > Glycan biosynthesis and metabolism

O-glycan biosynthesis, mucin type core (module M00056, partly present):
1) [Protein]-L-serine + UDP-N-acetyl-D-galactosamine => Tn antigen. Reaction R05907.
2) Tn antigen => Thomsen-Friedenreich antigen. UDP-D-galactose + Tn antigen <=> UDP + Thomsen-Friedenreich antigen (R05908, EC 2.4.1.122). Catalysed by glycoprotein-N-acetylgalactosamine 3-beta-galactosyltransferase: C1GALT1 (129202367).
3) Thomsen-Friedenreich antigen => (Gal)1 (GalNAc)1 (GlcNAc)1 (Ser/Thr)1. UDP-N-acetyl-D-glucosamine + Thomsen-Friedenreich antigen <=> UDP + G00025 (R05912, EC 2.4.1.102). Catalysed by beta-1,3-galactosyl-O-glycosyl-glycoprotein beta-1,6-N-acetylglucosaminyltransferase: GCNT1 (129199046); N-acetylglucosaminyltransferase 3, mucin type: GCNT3 (129210878); beta-1,6-N-acetylglucosaminyltransferase 4: GCNT4 (129199937).
4) From the product of step 1: Tn antigen => (GalNAc)1 (GlcNAc)1 (Ser/Thr)1. Reaction R05909.
5) (GalNAc)1 (GlcNAc)1 (Ser/Thr)1 => (GalNAc)1 (GlcNAc)2 (Ser/Thr)1. UDP-N-acetyl-D-glucosamine + G00028 <=> UDP + G00029 (R05915, EC 2.4.1.148). Catalysed by N-acetylglucosaminyltransferase 3, mucin type: GCNT3.
6) From the product of step 1: Tn antigen => (GalNAc)1 (GlcNAc)1 (Ser/Thr)1. UDP-N-acetyl-D-glucosamine + Tn antigen <=> UDP + G00031 (R05910, EC 2.4.1.102). Catalysed by beta-1,3-galactosyl-O-glycosyl-glycoprotein beta-1,6-N-acetylglucosaminyltransferase: GCNT1.

Further reactions:
- Thomsen-Friedenreich antigen => Sialyl T antigen. CMP-N-acetylneuraminate + Thomsen-Friedenreich antigen <=> CMP + Sialyl T antigen (R05913, EC 2.4.3.4). Catalysed by beta-galactoside alpha-2,3-sialyltransferase (sialyltransferase 4A): ST3GAL1 (129202461); beta-galactoside alpha-2,3-sialyltransferase (sialyltransferase 4B): ST3GAL2 (129212380).
- Sialyl T antigen => (Gal)1 (GalNAc)1 (Neu5Ac)2 (Ser/Thr)1. CMP-N-acetylneuraminate + Sialyl T antigen <=> CMP + G00027 (R05914, EC 2.4.3.7). Catalysed by N-acetylgalactosaminide alpha-2,6-sialyltransferase (sialyltransferase 7D): ST6GALNAC4 (129215606).
- (GalNAc)1 (GlcNAc)1 (Ser/Thr)1 => (Gal)1 (GalNAc)1 (GlcNAc)1 (Ser/Thr)1. UDP-D-galactose + G00031 <=> UDP + G00032 (R07628, EC 2.4.1.-). Catalysed by beta-1,4-galactosyltransferase 5: B4GALT5 (129214244).
